One subsystem of EMBL GEMs Enterococcus haemoperoxidus ATCC BAA 382, a genome-scale metabolic model of Enterococcus haemoperoxidus ATCC BAA 382: 20 reactions and 10 genes.
The model file names no subsystems; reactions are grouped by the subsystem or pathway that their identifiers have in BiGG, VMH, KEGG or MetaCyc, so a group may be only a fragment of its pathway.

reaction | equation | compartment | EC | gene rule | PMID
Homoserine O trans acetylase | Acetyl-CoA + L-Homoserine ⇌ CoA + O Acetyl L homoserine | cytosol | 2.3.1.31 | WP_010761376.1 or WP_010763185.1 | -
O acetylhomoserine  thiol  lyase | Hydrogen sulfide + O Acetyl L homoserine → Acetate + H+ + L-Homocysteine | cytosol | 2.5.1.49 | WP_010763185.1 | -
Methionine synthase | 5-Methyltetrahydrofolate + L-Homocysteine → H+ + L-Methionine + 5,6,7,8-Tetrahydrofolate | cytosol | 2.1.1.13 | WP_010761502.1 or WP_010762661.1 | -
Methionine adenosyltransferase | ATP + H2O + L-Methionine → S-Adenosyl-L-methionine + Phosphate + Diphosphate | cytosol | 2.5.1.6 | WP_010762525.1 | -
Cytosine 5 methyltransferase | S-Adenosyl-L-methionine + Cytosine ⇌ S-Adenosyl-L-homocysteine + H+ + 5-Methylcytosine | cytosol | 2.1.1.37 | - | -
S-adenosylhomocysteine nucleosidase | S-Adenosyl-L-homocysteine + H2O → Adenine + S-Ribosyl-L-homocysteine | cytosol | 3.2.2.9 | WP_010760704.1 | -
S-ribosylhomocysteine cleavage enzyme | S-Ribosyl-L-homocysteine → 4,5-dihydroxy-2,3-pentanedione + L-Homocysteine | cytosol | 4.4.1.21 | WP_010760946.1 | -
4,5-dihydroxy-2,3-pentanedione cyclization (spontaneous) | 4,5-dihydroxy-2,3-pentanedione → H2O + 4-hydroxy-5-methyl-3(2H)-furanone | cytosol | - | none (spontaneous) | -
METS | 5-Methyltetrahydrofolate + L-Homocysteine → L-Methionine + 5,6,7,8-Tetrahydrofolate | cytosol | 2.1.1.13 | WP_010762661.1 | -
Methionine g lyase | H2O + L-Methionine → 2-Oxobutanoate + Ammonium + Methanethiol | cytosol | 4.4.1.11 | - | -
Methionine oxidation (spontaneous) | Hydrogen peroxide + L-Methionine → H2O + L-Methionine Sulfoxide | cytosol | - | none (spontaneous) | -
L-methionine-S-oxide reductase | L-Methionine Sulfoxide + Reduced thioredoxin → H2O + L-Methionine + Oxidized thioredoxin | cytosol | 1.8.4.14 | WP_010762292.1 | -
Methionine oxidation 2 (spontaneous) | Hydrogen peroxide + L-Methionine → H2O + L-methionine-R-sulfoxide | cytosol | - | none (spontaneous) | -
L-methionine-R-sulfoxide reductase | L-methionine-R-sulfoxide + Reduced thioredoxin → H2O + L-Methionine + Oxidized thioredoxin | cytosol | 1.8.4.14 | WP_010762292.1 | -
Homoserine O-succinyltransferase | L-Homoserine + Succinyl-CoA → CoA + O-Succinyl-L-homoserine | cytosol | 2.3.1.46 | WP_010761376.1 | -
O-succinylhomoserine lyase (L-cysteine) | L-Cysteine + O-Succinyl-L-homoserine → L-Cystathionine + H+ + Succinate | cytosol | 2.5.1.48 | WP_010763185.1 | -
Cystathionine b-lyase | L-Cystathionine + H2O → L-Homocysteine + Ammonium + Pyruvate | cytosol | 4.4.1.8 | WP_010760435.1 | -
O succinylhomoserine lyase  H2S | Hydrogen sulfide + O-Succinyl-L-homoserine → L-Homocysteine + Succinate | cytosol | 2.5.1.-, 2.5.1.48 | WP_010760734.1 | -
O-succinylhomoserine lyase (H2S) | Hydrogen sulfide + O-Succinyl-L-homoserine → H+ + L-Homocysteine + Succinate | cytosol | 2.5.1.48 | WP_010763185.1 | -
O succinylhomoserine lyase  elimination   reversible | H2O + O-Succinyl-L-homoserine → 2-Oxobutanoate + H+ + Ammonium + Succinate | cytosol | 4.2.99.9 | WP_010760734.1 | -

Subsystem: Methionine Metabolism